Aminoacyl-tRNA synthetases in Veillonella parvula DSM 2008

Genome GCF_000024945.1 (Negativicutes); 22 of 26 orthologous groups present.

- AlaS, Alanyl-tRNA synthetase (COG0013; EC 6.1.1.7): VPAR_RS05965 (WP_012864561.1, 871 aa)
  tRNA(Ala) + L-alanine + ATP = L-alanyl-tRNA(Ala) + AMP + diphosphate
- ArgS, Arginyl-tRNA synthetase (COG0018; EC 6.1.1.19): VPAR_RS08115 (WP_012864826.1, 577 aa)
  tRNA(Arg) + L-arginine + ATP = L-arginyl-tRNA(Arg) + AMP + diphosphate
- AspS, Aspartyl-tRNA synthetase (COG0173; EC 6.1.1.12): VPAR_RS06100 (WP_012864577.1, 601 aa)
  tRNA(Asp) + L-aspartate + ATP = L-aspartyl-tRNA(Asp) + AMP + diphosphate
- CysS, Cysteinyl-tRNA synthetase (COG0215; EC 6.1.1.16): VPAR_RS05130 (WP_012864440.1, 482 aa)
  tRNA(Cys) + L-cysteine + ATP = L-cysteinyl-tRNA(Cys) + AMP + diphosphate
- GatA, Asp-tRNAAsn/Glu-tRNAGln amidotransferase A subunit or related amidase (COG0154; EC 6.3.5.7): VPAR_RS05040 (WP_012864424.1, 486 aa)
  L-glutamyl-tRNA(Gln) + L-glutamine + ATP + H2O = L-glutaminyl-tRNA(Gln) + L-glutamate + ADP + phosphate + H(+)
- GatB, Asp-tRNAAsn/Glu-tRNAGln amidotransferase B subunit (COG0064): VPAR_RS05035 (WP_012864423.1, 482 aa)
- GatC, Asp-tRNAAsn/Glu-tRNAGln amidotransferase C subunit (COG0721): VPAR_RS05045 (WP_004695967.1, 96 aa)
- GlyS, Glycyl-tRNA synthetase beta subunit (COG0751; EC 6.1.1.14): VPAR_RS04935 (WP_004697286.1, 683 aa)
  tRNA(Gly) + glycine + ATP = glycyl-tRNA(Gly) + AMP + diphosphate
- GlyQ, Glycyl-tRNA synthetase alpha subunit (COG0752; EC 6.1.1.14): VPAR_RS04940 (WP_012864405.1, 291 aa)
  tRNA(Gly) + glycine + ATP = glycyl-tRNA(Gly) + AMP + diphosphate
- HisS, Histidyl-tRNA synthetase (COG0124; EC 6.1.1.21): VPAR_RS06105 (WP_012864578.1, 423 aa)
  tRNA(His) + L-histidine + ATP = L-histidyl-tRNA(His) + AMP + diphosphate + H(+)
- IleS, Isoleucyl-tRNA synthetase (COG0060; EC 6.1.1.5): VPAR_RS00875 (WP_012863772.1, 944 aa)
  tRNA(Ile) + L-isoleucine + ATP = L-isoleucyl-tRNA(Ile) + AMP + diphosphate
- LeuS, Leucyl-tRNA synthetase (COG0495; EC 6.1.1.4): VPAR_RS04875 (WP_012864397.1, 822 aa)
  tRNA(Leu) + L-leucine + ATP = L-leucyl-tRNA(Leu) + AMP + diphosphate
- LysU, Lysyl-tRNA synthetase (class II) (COG1190; EC 6.1.1.6): VPAR_RS02585 (WP_012864048.1, 506 aa)
  tRNA(Lys) + L-lysine + ATP = L-lysyl-tRNA(Lys) + AMP + diphosphate
- MetG, Methionyl-tRNA synthetase (COG0143; EC 6.1.1.10): VPAR_RS03130 (WP_012864133.1, 648 aa)
  tRNA(Met) + L-methionine + ATP = L-methionyl-tRNA(Met) + AMP + diphosphate
- PheS, Phenylalanyl-tRNA synthetase alpha subunit (COG0016; EC 6.1.1.20): VPAR_RS05400 (WP_012864477.1, 340 aa)
  tRNA(Phe) + L-phenylalanine + ATP = L-phenylalanyl-tRNA(Phe) + AMP + diphosphate + H(+)
- PheT, Phenylalanyl-tRNA synthetase beta subunit (COG0072; EC 6.1.1.20): VPAR_RS05395 (WP_012864476.1, 814 aa)
  tRNA(Phe) + L-phenylalanine + ATP = L-phenylalanyl-tRNA(Phe) + AMP + diphosphate + H(+)
- ProS, Prolyl-tRNA synthetase (COG0442; EC 6.1.1.15): VPAR_RS04390 (WP_012864319.1, 572 aa)
  tRNA(Pro) + L-proline + ATP = L-prolyl-tRNA(Pro) + AMP + diphosphate
- SerS, Seryl-tRNA synthetase (COG0172; EC 6.1.1.11): VPAR_RS02605 (WP_012864052.1, 426 aa)
  (1) tRNA(Ser) + L-serine + ATP = L-seryl-tRNA(Ser) + AMP + diphosphate + H(+). (2) tRNA(Sec) + L-serine + ATP = L-seryl-tRNA(Sec) + AMP + diphosphate + H(+)
- TrpS, Tryptophanyl-tRNA synthetase (COG0180; EC 6.1.1.2): VPAR_RS01495 (WP_012863874.1, 328 aa)
  tRNA(Trp) + L-tryptophan + ATP = L-tryptophyl-tRNA(Trp) + AMP + diphosphate + H(+)
- TyrS, Tyrosyl-tRNA synthetase (COG0162; EC 6.1.1.1): VPAR_RS05375 (WP_004697206.1, 402 aa)
  tRNA(Tyr) + L-tyrosine + ATP = L-tyrosyl-tRNA(Tyr) + AMP + diphosphate + H(+)
- ThrS, Threonyl-tRNA synthetase (COG0441; EC 6.1.1.3): VPAR_RS05920 (WP_012864554.1, 636 aa)
  tRNA(Thr) + L-threonine + ATP = L-threonyl-tRNA(Thr) + AMP + diphosphate + H(+)
- ValS, Valyl-tRNA synthetase (COG0525; EC 6.1.1.9): VPAR_RS06315 (WP_012864606.1, 885 aa)
  tRNA(Val) + L-valine + ATP = L-valyl-tRNA(Val) + AMP + diphosphate
Not found in this genome: AsnS (COG0017), GRS1 (COG0423), LysS (COG1384), SepRS (COG2024)
